Organism: Paracellulophaga tyrosinoxydans. Proteins placed by automatic annotation (unreviewed entries).

Member: 3-deoxy-8-phosphooctulonate synthase (EC 2.5.1.55). Genes: SAMN05660703_2135 (A0A1W2AQ55)
  D-arabinose 5-phosphate + phosphoenolpyruvate + H2O = 3-deoxy-alpha-D-manno-2-octulosonate-8-phosphate + phosphate [RHEA:14053]

Pathway: lipopolysaccharide biosynthesis (bacterial outer membrane biogenesis) in Paracellulophaga tyrosinoxydans.
